A KEGG organism pathway
Organism: Sulfurimonas paralvinellae (Prokaryotes > Bacteria > Campylobacterota > Sulfurimonas)
Genes are placed on KEGG's reference pathway by orthology. The organism may not use every step.

Genes
nth (FM071_08005): endonuclease III [K10773; EC 3.2.2.-, 4.2.99.18]
FM071_02950: uracil-DNA glycosylase [K03648; EC 3.2.2.27]
FM071_09780: A/G-specific adenine glycosylase [K03575; EC 3.2.2.31]
FM071_04365: uracil-DNA glycosylase [K21929; EC 3.2.2.27]
xth (FM071_04555): exodeoxyribonuclease III [K01142; EC 3.1.11.2]
FM071_08795: deoxyribonuclease IV [K01151; EC 3.1.21.2]
recJ (FM071_10245): single-stranded-DNA-specific exonuclease RecJ [K07462; EC 3.1.-.-]
ligA (FM071_03730): NAD-dependent DNA ligase LigA [K01972; EC 6.5.1.2]

Name of this pathway: Base excision repair - Sulfurimonas paralvinellae
KEGG pathway spal03410
Class: Genetic Information Processing > Replication and repair
